Protein lipoylation via endogenous pathway in Oceanivirga miroungae

Class: Protein modification. Proteins placed by automatic annotation (unreviewed entries).

Sub-pathway: protein N(6)-(lipoyl)lysine from octanoyl-[acyl-carrier-protein]
Step 2 of 2: lipoyl synthase (EC 2.8.1.8). Genes: lipA (OMES3154_00872, A0A6I8MBG0)
  [[Fe-S] cluster scaffold protein carrying a second [4Fe-4S](2+) cluster] + N(6)-octanoyl-L-lysyl-[protein] + 2 oxidized [2Fe-2S]-[ferredoxin] + 2 S-adenosyl-L-methionine + 4 H(+) = [[Fe-S] cluster scaffold protein] + N(6)-[(R)-dihydrolipoyl]-L-lysyl-[protein] + 4 Fe(3+) + 2 hydrogen sulfide + 2 5'-deoxyadenosine + 2 L-methionine + 2 reduced [2Fe-2S]-[ferredoxin] [RHEA:16585]
